676719324 targets
Sisymbrium irio, PlantRegMap

Method: promoter motif matches that lie in conserved elements or pass the FunTFBS conservation filter

Targets with a functional binding site (FunTFBS) (175):
676707840 676708700 676708754 676708768 676709700 676710486 676711428 676711528 676711734 676712792 676712804 676713046 676713564 676714908 676714974 676715424 676716546 676716656 676717154 676717504 676717748 676718134 676719092 676720532 676721064
676723904 676724368 676725682 676725840 676725892 676726118 676727048 676727990 676728600 676728644 676729516 676729538 676729540 676730114 676730384 676730408 676730952 676731476 676731840 676731898 676732822 676732844 676733140 676733146 676734640
676734696 676736634 676736796 676736818 676737152 676737178 676737200 676737202 676737366 676737630 676738376 676739148 676739366 676739958 676740598 676740628 676741062 676741448 676741876 676742402 676742462 676743056 676743198 676744130 676744484
676744584 676745392 676745394 676745686 676745956 676746134 676746370 676746428 676746430 676746510 676746756 676748246 676748346 676749248 676749420 676751474 676751922 676752016 676752956 676753136 676753322 676754040 676754184 676754432 676755586
676756370 676756396 676756780 676757098 676757430 676757468 676758034 676758094 676758230 676758424 676758500 676758654 676758658 676759032 676760004 676760188 676760798 676760860 676760900 676760904 676761300 676762200 676762718 676762930 676763016
676763112 676764322 676764552 676764920 676765438 676765450 676767392 676767434 676768324 676768628 676770282 676771674 676772226 676772232 676772272 676773102 676773630 676774262 676774828 676775828 676778002 676779566 676779654 676780180 676780182
676780852 676781164 676781764 676781838 676781910 676782062 676782234 676783334 676784164 676784214 676784360 676784412 676784446 676785662 676786306 676786380 676788188 676788544 676788674 676789174 676789708 676790038 676790842 676790928 676794260

Targets with a motif in a conserved element (1005):
676791002, 676736546, 676728430, 676739214, 676742866, 676710672, 676734754, 676717924, 676782114, 676727498, 676734730, 676775368, 676758930, 676717162, 676764958, 676735540, 676710706, 676721038, 676783098, 676773192, 676721078, 676781920, 676736816, 676791976, 676753410,
676744320, 676742240, 676716594, 676763414, 676748818, 676786374, 676752458, 676743568, 676762990, 676741724, 676791064, 676727150, 676764706, 676762924, 676785680, 676711290, 676758556, 676771192, 676770590, 676744988, 676785572, 676789668, 676770554, 676760246, 676784578,
676754352, 676776968, 676711216, 676740124, 676754804, 676728802, 676754988, 676726972, 676757750, 676710034, 676709598, 676738002, 676771474, 676754882, 676708968, 676754476, 676737828, 676713234, 676732340, 676755394, 676732778, 676765132, 676752692, 676719472, 676721728,
676763516, 676757370, 676784666, 676720644, 676773760, 676738794, 676792720, 676764386, 676714166, 676784558, 676784608, 676710624, 676732268, 676780608, 676760526, 676745616, 676739674, 676772476, 676735604, 676733654, 676737720, 676780700, 676715070, 676745818, 676724604,
676708382, 676743472, 676763028, 676719104, 676773100, 676724200, 676786784, 676762004, 676711210, 676775700, 676714286, 676780686, 676756228, 676716828, 676751248, 676753344, 676725942, 676760782, 676759088, 676766424, 676735686, 676739790, 676788344, 676721178, 676734886,
676748428, 676794170, 676744160, 676761510, 676758400, 676734756, 676713964, 676751348, 676770288, 676719256, 676752018, 676738902, 676740490, 676747550, 676753178, 676765376, 676729674, 676714314, 676715442, 676755370, 676776344, 676780260, 676783720, 676789088, 676743638,
676781994, 676782024, 676743128, 676767584, 676754708, 676757420, 676746560, 676721702, 676727314, 676725380, 676717408, 676792896, 676725822, 676741672, 676768938, 676780712, 676784618, 676789914, 676755066, 676739660, 676743012, 676729638, 676745652, 676765192, 676723700,
676784624, 676766062, 676724194, 676771990, 676729478, 676741644, 676724750, 676721062, 676780504, 676727932, 676746022, 676710788, 676713068, 676762966, 676729908, 676749314, 676779852, 676715366, 676786084, 676762532, 676759208, 676708834, 676746384, 676774002, 676783612,
676752134, 676724240, 676714488, 676722756, 676718028, 676725284, 676730122, 676747204, 676738010, 676727202, 676751606, 676742274, 676710976, 676750776, 676792722, 676750042, 676764448, 676717942, 676713236, 676718002, 676791010, 676788054, 676756358, 676732982, 676787878,
676710088, 676740506, 676718058, 676792610, 676709380, 676729130, 676780174, 676785684, 676752748, 676735078, 676776074, 676751058, 676749530, 676710804, 676724336, 676763376, 676753548, 676788034, 676747016, 676721394, 676749516, 676738422, 676791060, 676719492, 676785948,
676746048, 676765800, 676781784, 676741914, 676750256, 676737422, 676749652, 676745912, 676716064, 676791494, 676743838, 676751840, 676717826, 676787396, 676725644, 676721070, 676759300, 676741388, 676766210, 676759844, 676769162, 676739756, 676739470, 676753878, 676779614,
676759114, 676785958, 676754252, 676725328, 676732476, 676763662, 676756408, 676737204, 676780198, 676740482, 676750656, 676732578, 676784648, 676721090, 676720460, 676721196, 676773910, 676767674, 676751682, 676740660, 676765066, 676720722, 676719906, 676766266, 676731060,
676744404, 676709506, 676763684, 676784650, 676790996, 676715548, 676773956, 676781918, 676756756, 676721624, 676726176, 676721136, 676724700, 676752668, 676743156, 676744148, 676788000, 676757706, 676728496, 676743576, 676794474, 676743802, 676730442, 676716376, 676759728,
676734484, 676729362, 676724186, 676765068, 676749638, 676709088, 676794074, 676720890, 676749700, 676710940, 676725834, 676725258, 676738664, 676743874, 676742438, 676742538, 676739602, 676779766, 676731404, 676747134, 676723088, 676777778, 676745902, 676729124, 676712578,
676718950, 676742346, 676770568, 676777978, 676726970, 676728400, 676782922, 676730268, 676723056, 676744152, 676725424, 676747672, 676780092, 676718066, 676744710, 676784722, 676722672, 676728392, 676725440, 676779228, 676744094, 676780704, 676755916, 676753824, 676758456,
676728556, 676785550, 676722406, 676761380, 676749596, 676713682, 676729752, 676754612, 676761330, 676771162, 676732832, 676721248, 676739646, 676782324, 676725392, 676748236, 676725534, 676739558, 676758268, 676743812, 676710802, 676753708, 676789202, 676758650, 676780128,
676779346, 676776706, 676771080, 676747506, 676726938, 676771810, 676788072, 676776002, 676752070, 676787694, 676758724, 676756850, 676774550, 676772706, 676786436, 676717980, 676794610, 676754144, 676778886, 676740736, 676753454, 676764976, 676752760, 676739410, 676774656,
676761316, 676756700, 676741040, 676710656, 676762194, 676787406, 676716630, 676760712, 676759080, 676746722, 676751796, 676745424, 676752856, 676733104, 676709854, 676764536, 676729290, 676739706, 676721262, 676727118, 676726958, 676731276, 676735600, 676785248, 676741824,
676709262, 676727886, 676747686, 676783370, 676776642, 676710014, 676774730, 676751912, 676730658, 676759804, 676720862, 676735548, 676750710, 676729050, 676774568, 676770812, 676726156, 676751990, 676733510, 676742362, 676740440, 676717526, 676777542, 676779742, 676749480,
676733098, 676717132, 676734642, 676752892, 676739696, 676745250, 676782304, 676755488, 676792640, 676715914, 676717806, 676709250, 676727536, 676728484, 676742050, 676783980, 676715028, 676784584, 676784644, 676752800, 676757974, 676720408, 676760278, 676757406, 676721074,
676736888, 676712690, 676762884, 676766868, 676765928, 676749514, 676712836, 676756384, 676742540, 676732836, 676783718, 676758336, 676715046, 676775912, 676728390, 676709246, 676747914, 676740920, 676744272, 676743040, 676715308, 676751526, 676786082, 676794102, 676792986,
676768946, 676719478, 676728466, 676728270, 676791046, 676759842, 676759002, 676735684, 676765150, 676783306, 676789114, 676717792, 676720002, 676741296, 676721726, 676717688, 676738466, 676744854, 676748558, 676723770, 676787712, 676758376, 676763696, 676714470, 676722928,
676792168, 676737768, 676729072, 676718240, 676779396, 676789134, 676724244, 676734660, 676777026, 676737210, 676753476, 676740456, 676794692, 676720996, 676734812, 676708302, 676752898, 676748254, 676730178, 676737956, 676729652, 676731142, 676723324, 676743806, 676717340,
676709268, 676754434, 676721424, 676768034, 676738300, 676720190, 676777000, 676781718, 676763468, 676722164, 676709560, 676712130, 676773476, 676791706, 676735596, 676781446, 676758776, 676753226, 676735672, 676794168, 676780656, 676718904, 676773138, 676791506, 676737784,
676724152, 676776052, 676707858, 676784438, 676738004, 676787232, 676792646, 676791104, 676764962, 676712728, 676731734, 676723112, 676710764, 676728560, 676728266, 676742824, 676714978, 676789394, 676726738, 676787860, 676748086, 676776668, 676723052, 676791472, 676786832,
676753430, 676749426, 676764428, 676737222, 676731344, 676752520, 676777694, 676724676, 676783164, 676727322, 676728302, 676747668, 676758640, 676760784, 676777132, 676745442, 676715034, 676789214, 676715048, 676720864, 676727364, 676728752, 676746608, 676736162, 676744346,
676728418, 676740070, 676783110, 676733504, 676794212, 676745684, 676736626, 676765056, 676755354, 676771780, 676780784, 676760600, 676721032, 676733652, 676792666, 676718572, 676735002, 676714670, 676766190, 676743190, 676751462, 676720876, 676754136, 676722078, 676776618,
676738424, 676751602, 676724384, 676752940, 676744052, 676734324, 676749136, 676794526, 676735634, 676741128, 676737736, 676765742, 676789146, 676771854, 676775262, 676736992, 676776848, 676780154, 676792654, 676713974, 676722094, 676714138, 676736286, 676716626, 676713828,
676745930, 676760584, 676732296, 676730506, 676754354, 676723090, 676750596, 676728428, 676737244, 676745952, 676781348, 676743782, 676724584, 676789496, 676742948, 676713534, 676707852, 676720530, 676784690, 676743424, 676753034, 676766038, 676764394, 676734768, 676789580,
676744090, 676752400, 676732802, 676754388, 676717694, 676735642, 676781924, 676758258, 676760810, 676725982, 676749434, 676789240, 676768000, 676733322, 676788614, 676753258, 676787710, 676758222, 676739868, 676790248, 676726138, 676721942, 676753108, 676765384, 676723678,
676794656, 676745640, 676751984, 676710060, 676727622, 676768780, 676770646, 676781658, 676723596, 676721936, 676755036, 676792516, 676754792, 676775300, 676773628, 676710032, 676779102, 676733554, 676758440, 676726110, 676753518, 676753576, 676781610, 676756070, 676718980,
676714870, 676742234, 676752180, 676718624, 676744038, 676735810, 676776722, 676767306, 676710004, 676774118, 676753854, 676746686, 676744856, 676750048, 676766034, 676721690, 676782588, 676717874, 676762670, 676722016, 676783518, 676739720, 676769314, 676736230, 676773064,
676756072, 676739272, 676743888, 676728542, 676779748, 676743440, 676773040, 676779376, 676781044, 676717922, 676735584, 676755674, 676792832, 676727822, 676726690, 676759196, 676784586, 676789262, 676791942, 676718614, 676752110, 676786316, 676719232, 676758462, 676792644,
676725642, 676735898, 676728322, 676744146, 676774582, 676752112, 676719474, 676753874, 676745948, 676727028, 676713684, 676779412, 676724238, 676732810, 676739734, 676748426, 676752696, 676788058, 676726136, 676766462, 676732286, 676781476, 676777484, 676774524, 676774964,
676722212, 676782612, 676751292, 676788146, 676780976, 676789008, 676730470, 676758560, 676759756, 676772172, 676735102, 676786772, 676728522, 676727814, 676708738, 676753782, 676760280, 676757716, 676738750, 676726056, 676735492, 676772270, 676779106, 676752168, 676756410,
676761992, 676709522, 676754576, 676713996, 676738420, 676733656, 676784466, 676752190, 676787008, 676755814, 676733730, 676755248, 676778092, 676763054, 676752022, 676776048, 676769350, 676716258, 676720988, 676721278, 676712950, 676730214, 676752918, 676779896, 676765606,
676731434, 676729682, 676760018, 676782312, 676754382, 676737810, 676744632, 676741020, 676779302, 676712560, 676747732, 676719514, 676718858, 676751978, 676782022, 676712358, 676717136, 676761082, 676714588, 676752108, 676717420, 676730702, 676751470, 676780514, 676741338,
676789980, 676710808, 676780860, 676768422, 676752378, 676743988, 676755474, 676720720, 676713082, 676789014, 676769312, 676782528, 676708616, 676744074, 676771056, 676737844, 676789576, 676760788, 676724478, 676774634, 676755900, 676748050, 676764826, 676774298, 676747766,
676786862, 676726798, 676718402, 676714918, 676735080, 676759848, 676738008, 676759808, 676755568, 676763140, 676744250, 676791668, 676777024, 676761034, 676791198, 676774686, 676788598, 676762642, 676737282, 676735486, 676725464, 676783682, 676753656, 676752384, 676738144,
676748158, 676715008, 676729420, 676710596, 676710842, 676728394, 676735646, 676739562, 676749482, 676775530, 676783658, 676747154, 676742504, 676708170, 676729350, 676771530, 676775630, 676746182, 676728982, 676748096, 676758372, 676756724, 676725536, 676790596, 676727210,
676747768, 676782566, 676785780, 676731258, 676758934
